Organism: Asparagus officinalis
Source: MapMan bin assignment (PLAZA 5.0)

Genes assigned to this bin (1):
- evm.TU.AsparagusV1_05.3506.V1.1

MapMan bin: Cytoskeleton organisation > microtubular network > microtubule Tubulin heterodimer formation > Augmin gamma-Tubulin Ring Complex recruiting complex > component AUG1
Identifier: 20.1.2.2.1
Parent bin: Cytoskeleton organisation > microtubular network > microtubule Tubulin heterodimer formation > Augmin gamma-Tubulin Ring Complex recruiting complex
